EMBL GEMs Streptacidiphilus albus JL83: Histidine metabolism
Organism: Streptacidiphilus albus JL83
17 reactions and 19 genes.
The model file names no subsystems; reactions are grouped by the subsystem or pathway that their identifiers have in BiGG, VMH, KEGG or MetaCyc, so a group may be only a fragment of its pathway.

- Allantoate + H2O ⇌ (-)-Ureidoglycolate + Urea in the cytosol. Allantoate amidinohydrolase  reversible (EC 3.5.3.4), encoded by WP_034093071.1 or WP_081982182.1.
- ATP + Alpha-D-Ribose 5-phosphate ⇌ AMP + H+ + 5-Phospho-alpha-D-ribose 1-diphosphate in the cytosol. Phosphoribosylpyrophosphate synthetase (EC 2.7.6.1), encoded by WP_034089752.1 or WP_034094428.1.
- ATP + 5-Phospho-alpha-D-ribose 1-diphosphate → Diphosphate + 1-(5-Phosphoribosyl)-ATP in the cytosol. ATP phosphoribosyltransferase (EC 2.4.2.17), encoded by WP_034092552.1.
- H2O + 1-(5-Phosphoribosyl)-ATP → H+ + Diphosphate + 1-(5-Phosphoribosyl)-AMP in the cytosol. Phosphoribosyl-ATP pyrophosphatase (EC 3.6.1.31), encoded by WP_034092553.1.
- H2O + 1-(5-Phosphoribosyl)-AMP → 1-(5-Phosphoribosyl)-5-[(5-phosphoribosylamino)methylideneamino]imidazole-4-carboxamide in the cytosol. Phosphoribosyl-AMP cyclohydrolase (EC 3.5.4.19), encoded by WP_042437661.1.
- 1-(5-Phosphoribosyl)-5-[(5-phosphoribosylamino)methylideneamino]imidazole-4-carboxamide ⇌ 5-[(5-phospho-1-deoxyribulos-1-ylamino)methylideneamino]-1-(5-phosphoribosyl)imidazole-4-carboxamide in the cytosol. 1-(5-phosphoribosyl)-5-[(5-phosphoribosylamino)methylideneamino)imidazole-4-carboxamide isomerase (EC 5.3.1.16), encoded by WP_034087823.1.
- L-Glutamine + 5-[(5-phospho-1-deoxyribulos-1-ylamino)methylideneamino]-1-(5-phosphoribosyl)imidazole-4-carboxamide → 5-Amino-1-(5-Phospho-D-ribosyl)imidazole-4-carboxamide + D-erythro-1-(Imidazol-4-yl)glycerol 3-phosphate + L-Glutamate + H+ in the cytosol. Imidazole-glycerol-3-phosphate synthase (EC 4.1.3.-), encoded by WP_034087821.1.
- D-erythro-1-(Imidazol-4-yl)glycerol 3-phosphate → H2O + 3-(Imidazol-4-yl)-2-oxopropyl phosphate in the cytosol. Imidazoleglycerol-phosphate dehydratase (EC 4.2.1.19), encoded by WP_034092677.1.
- L-Glutamate + 3-(Imidazol-4-yl)-2-oxopropyl phosphate → 2-Oxoglutarate + L-Histidinol phosphate in the cytosol. Histidinol-phosphate transaminase (EC 2.6.1.9), encoded by WP_034090470.1 or WP_081982494.1 or WP_081983240.1.
- H2O + L-Histidinol phosphate → L-Histidinol + Phosphate in the cytosol. Histidinol-phosphatase (EC 3.1.3.15), encoded by WP_034092022.1.
- H2O + L-Histidinol + 2 NAD+ → 3 H+ + L-Histidine + 2 NADH in the cytosol. Histidinol dehydrogenase (EC 1.1.1.23), encoded by WP_034087826.1.
- L-Histidine → Ammonium + Urocanate in the cytosol. Histidase r (EC 4.3.1.3), encoded by WP_034088567.1 or WP_081983284.1.
- H2O + Urocanate → 4-Imidazolone-5-propanoate in the cytosol. Urocanase (EC 4.2.1.49), encoded by WP_034088563.1.
- H2O + 4-Imidazolone-5-propanoate → H+ + N-Formimidoyl-L-glutamate in the cytosol. Imidazolonepropionase (EC 3.5.2.7), no gene assigned.
- H+ + H2O + N-Formimidoyl-L-glutamate → L-Glutamate + Formamide in the cytosol. Formimidoylglutamase (EC 3.5.3.8), no gene assigned.
- 2 H+ + H2O + N-Formimidoyl-L-glutamate → Ammonia + N-Formyl-L-glutamate in the cytosol. FORGLUIH (EC 3.5.3.13), encoded by WP_081982328.1.
- H2O + N-Formyl-L-glutamate → Formate + L-Glutamate + 2 H+ in the cytosol. N-Formyl-L-glutamate amidohydrolase (EC 3.5.1.68), no gene assigned.

Genes: WP_034093071.1, WP_081982182.1, WP_034092552.1, WP_081982328.1, WP_034088567.1, WP_081983284.1, WP_034087826.1, WP_034092022.1, WP_034090470.1, WP_081982494.1, WP_081983240.1, WP_034087821.1, WP_034092677.1, WP_042437661.1, WP_034092553.1, WP_034087823.1, WP_034089752.1, WP_034094428.1, WP_034088563.1